Organism: Schrenkiella parvula
Source: MapMan bin assignment (PLAZA 5.0)

Genes assigned to this bin (1):
- Sp3g17750

MapMan bin: Clade-specific metabolism > Brassicaceae > glucosinolate biosynthesis > methionine analog aminotransferase (MAAT)
Identifier: 30.1.1.1
Parent bin: Clade-specific metabolism > Brassicaceae > glucosinolate biosynthesis
